# RNA processing > RNA surveillance > mRNA deadenylation-dependent decay > exoribonuclease (XRN4)

Organism: Capsicum annuum
Source: MapMan bin assignment (PLAZA 5.0)

Genes assigned to this bin (1):
- CAN.G131.4

Identifier: 16.4.2.3
Parent bin: RNA processing > RNA surveillance > mRNA deadenylation-dependent decay
